Pyridoxal 5'-phosphate salvage in Deminuibacter soli

Class: Cofactor metabolism. Proteins placed by automatic annotation (unreviewed entries).

Sub-pathway: pyridoxal 5'-phosphate from pyridoxine 5'-phosphate
Step 1 of 1: pyridoxal 5'-phosphate synthase (EC 1.4.3.5). Genes: pdxH (DXN05_06340, A0A3E1NRK6)
  pyridoxine 5'-phosphate + O2 = pyridoxal 5'-phosphate + H2O2 [RHEA:15149]
  pyridoxamine 5'-phosphate + O2 + H2O = pyridoxal 5'-phosphate + H2O2 + NH4(+) [RHEA:15817]
